# Peroxisome - Xiphophorus couchianus (Monterrey platyfish)
KEGG pathway xco04146
Organism: Xiphophorus couchianus (Monterrey platyfish) (Eukaryotes > Animals > Fishes > other Teleostei)
Genes are placed on KEGG's reference pathway by orthology. The organism may not use every step.
Class: Cellular Processes > Transport and catabolism

## Interactions and regulation (reference wiring, genes placed by orthology)
  pex1 is linked to 114144783 [PEX6] (relation type not given).
  114144783 [PEX6] is linked to pex26 (relation type not given).
  pex7 is linked to pex5 group (pex5, pex5la, 114146854 [PEX5], 114146855 [PEX5]) (relation type not given).
  pex5 group is linked to pex14 (relation type not given).
  pex13 is linked to pex14 (relation type not given).

## Genes
  pex16 (114142988): peroxisomal biogenesis factor 16 [K13335]
  pex3 (114158285): peroxisomal biogenesis factor 3 isoform X1 [K13336]
  pex19 (114147021): peroxisomal biogenesis factor 19 [K13337]
  abcd3a (114149632): ATP-binding cassette sub-family [K05677; EC 7.6.2.4]
  member: 1 [K05675, K05676, K05677, K05678; EC 7.6.2.4, 7.6.2.4, 7.6.2.4, 7.6.2.8]
  (ALD),: member 1 [EC:7.6.2.4]
  pex1 (114155991): peroxisome biogenesis factor 1 [K13338; EC 3.6.4.-]
  114144783: peroxisome assembly factor 2-like [K13339; EC 3.6.4.-]
  pex26 (114161082): peroxisome assembly protein 26 [K13340]
  pex7 (114158213): peroxisomal biogenesis factor 7 [K13341]
  pex5 (114141925): peroxisomal biogenesis factor 5 isoform X1 [K13342]
  114146854: PEX5-related protein-like [K13342]
  114146855: PEX5-related protein-like [K13342]
  pex5la (114150634): PEX5-related protein isoform X1 [K13342]
  pex14 (114141703): peroxisomal membrane protein PEX14 isoform X1 [K13343]
  pex13 (114137383): peroxisome biogenesis factor 13 [K13344]
  pex12 (114147493): peroxisome assembly protein 12 [K13345]
  pex10 (114142271): peroxisome biogenesis factor 10 [K13346; EC 2.3.2.27]
  pex2 (114137151): peroxisome biogenesis factor 2 isoform X1 [K06664; EC 2.3.2.27, 2.3.2.36]
  pxmp2 (114154996): peroxisomal membrane protein 2 [K13347]
  mpv17l2 (114151614): mpv17-like protein 2 [K13348]
  mpv17 (114159112): protein Mpv17 [K13348]
  114141676: mpv17-like protein [K13349]
  mpv17l (114144533): mpv17-like protein [K13349]
  mpv17l (114159616): mpv17-like protein [K13349]
  pxmp4 (114134909): peroxisomal membrane protein 4 [K13350]
  pex11a (114153106): peroxisomal membrane protein 11A [K13351]
  pex11b (114156061): peroxisomal membrane protein 11B [K13352]
  pex11g (114150667): LOW QUALITY PROTEIN: peroxisomal membrane protein 11C [K13353]
  slc25a17l (114160396): peroxisomal membrane protein PMP34-like [K13354]
  slc25a17 (114160551): peroxisomal membrane protein PMP34 [K13354]
  hacl1 (114142081): 2-hydroxyacyl-CoA lyase 1 isoform X1 [K12261; EC 4.1.2.63]
  amacr (114150006): alpha-methylacyl-CoA racemase [K01796; EC 5.1.99.4]
  phyh (114161055): phytanoyl-CoA dioxygenase, peroxisomal [K00477; EC 1.14.11.18]
  acox1 (114144967): peroxisomal acyl-coenzyme [K00232; EC 1.3.3.6]
  acox3 (114157406): peroxisomal acyl-coenzyme [K00232; EC 1.3.3.6]
  hsd17b4 (114154573): peroxisomal multifunctional enzyme type 2 [K12405; EC 1.1.1.-, 4.2.1.107, 4.2.1.119]
  scp2a (114145905): non-specific lipid-transfer protein isoform X1 [K08764; EC 2.3.1.176]
  114135870: LOW QUALITY PROTEIN: bile acid-CoA:amino acid N-acyltransferase-like [K00659; EC 2.3.1.65, 3.1.2.27, 3.1.2.2]
  ehhadh (114148066): peroxisomal bifunctional enzyme [K07514; EC 4.2.1.17, 1.1.1.35, 5.3.3.8]
  acaa1 (114144298): 3-ketoacyl-CoA thiolase, peroxisomal [K07513; EC 2.3.1.16]
  decr2 (114149662): peroxisomal 2,4-dienoyl-CoA reductase isoform X1 [K13237; EC 1.3.1.124]
  ech1 (114133531): delta(3,5)-Delta(2,4)-dienoyl-CoA isomerase, mitochondrial [K12663; EC 5.3.3.21]
  abcd1 (114140234): ATP-binding cassette sub-family [K05675; EC 7.6.2.4]
  abcd2 (114146000): ATP-binding cassette sub-family [K05676; EC 7.6.2.4]
  abcd4 (114158660): ATP-binding cassette sub-family [K05678; EC 7.6.2.8]
  slc27a2 (114136910): very long-chain acyl-CoA synthetase-like [K08746; EC 6.2.1.-, 6.2.1.3]
  114143013: very long-chain acyl-CoA synthetase-like [K08746; EC 6.2.1.-, 6.2.1.3]
  114143014: very long-chain acyl-CoA synthetase-like [K08746; EC 6.2.1.-, 6.2.1.3]
  acsl3a (114133466): long-chain-fatty-acid--CoA ligase 3 isoform X1 [K01897; EC 6.2.1.3]
  114139287: long-chain-fatty-acid--CoA ligase 1-like isoform X1 [K01897; EC 6.2.1.3]
  acsl4a (114139665): long-chain-fatty-acid--CoA ligase 4 isoform X1 [K01897; EC 6.2.1.3]
  acsl1a (114144582): long-chain-fatty-acid--CoA ligase 1 isoform X1 [K01897; EC 6.2.1.3]
  acsl3b (114146416): long-chain-fatty-acid--CoA ligase 3-like [K01897; EC 6.2.1.3]
  acsl5 (114151710): long-chain-fatty-acid--CoA ligase 5 [K01897; EC 6.2.1.3]
  acsl6 (114153396): long-chain-fatty-acid--CoA ligase 6-like isoform X1 [K01897; EC 6.2.1.3]
  acsl2 (114155226): long-chain-fatty-acid--CoA ligase 1-like [K01897; EC 6.2.1.3]
  pecr (114146643): peroxisomal trans-2-enoyl-CoA reductase [K07753; EC 1.3.1.38]
  eci2 (114136609): enoyl-CoA delta isomerase 2, mitochondrial [K13239; EC 5.3.3.8]
  nudt7 (114157882): peroxisomal coenzyme [K17879; EC 3.6.1.77]
  nudt13 (114150604): nucleoside diphosphate-linked moiety X motif 13 isoform X1 [K03426; EC 3.6.1.22]
  nudt12 (114154794): peroxisomal NADH pyrophosphatase NUDT12 [K03426; EC 3.6.1.22]
  nudt19 (114143763): nucleoside diphosphate-linked moiety X motif 19 [K13355; EC 3.6.1.77]
  acot8 (114135809): acyl-coenzyme [K11992; EC 3.1.2.27]
  crata (114149939): carnitine O-acetyltransferase-like isoform X1 [K00624; EC 2.3.1.7]
  114154697: carnitine O-acetyltransferase-like [K00624; EC 2.3.1.7]
  cratb (114156370): carnitine O-acetyltransferase-like [K00624; EC 2.3.1.7]
  crot (114141598): peroxisomal carnitine O-octanoyltransferase [K05940; EC 2.3.1.137]
  mlycd (114153448): malonyl-CoA decarboxylase, mitochondrial [K01578; EC 4.1.1.9]
  gnpat2 (114158931): dihydroxyacetone phosphate acyltransferase-like isoform X1 [K00649; EC 2.3.1.42]
  gnpat (114159119): dihydroxyacetone phosphate acyltransferase isoform X1 [K00649; EC 2.3.1.42]
  agps (114148101): alkyldihydroxyacetonephosphate synthase, peroxisomal [K00803; EC 2.5.1.26]
  far1 (114134762): fatty acyl-CoA reductase 1-like isoform X1 [K13356; EC 1.2.1.84]
  114160656: fatty acyl-CoA reductase 1-like [K13356; EC 1.2.1.84]
  mvk (114155219): mevalonate kinase [K00869; EC 2.7.1.36]
  pmvk (114140195): phosphomevalonate kinase [K13273; EC 2.7.4.2]
  agxtb (114145794): serine--pyruvate aminotransferase-like [K00830; EC 2.6.1.44, 2.6.1.45, 2.6.1.51]
  agxta (114151257): serine--pyruvate aminotransferase, mitochondrial-like [K00830; EC 2.6.1.44, 2.6.1.45, 2.6.1.51]
  dao (114154993): D-amino-acid oxidase [K00273; EC 1.4.3.3]
  ddo (114134057): D-aspartate oxidase [K00272; EC 1.4.3.1]
  114142982: isocitrate dehydrogenase [NADP], mitochondrial-like [K00031; EC 1.1.1.42]
  idh1 (114148274): isocitrate dehydrogenase [NADP] cytoplasmic [K00031; EC 1.1.1.42]
  idh2 (114154481): isocitrate dehydrogenase [NADP], mitochondrial isoform X1 [K00031; EC 1.1.1.42]
  114137796: peroxisomal N(1)-acetyl-spermine/spermidine oxidase-like [K00308; EC 1.5.3.13]
  114137797: peroxisomal N(1)-acetyl-spermine/spermidine oxidase-like [K00308; EC 1.5.3.13]
  pipox (114133650): peroxisomal sarcosine oxidase isoform X1 [K00306; EC 1.5.3.1, 1.5.3.7]
  hmgcl (114134061): hydroxymethylglutaryl-CoA lyase, mitochondrial [K01640; EC 4.1.3.4]
  hmgcll1 (114138482): 3-hydroxymethyl-3-methylglutaryl-CoA lyase, cytoplasmic isoform X1 [K01640; EC 4.1.3.4]
  hao2 (114147463): hydroxyacid oxidase 2 isoform X1 [K11517; EC 1.1.3.15]
  hao1 (114148611): hydroxyacid oxidase 1 [K11517; EC 1.1.3.15]
  cat (114161247): catalase [K03781; EC 1.11.1.6]
  prdx5 (114152703): peroxiredoxin-5, mitochondrial [K11187; EC 1.11.1.24]
  sod1 (114153360): superoxide dismutase [Cu-Zn] [K04565; EC 1.15.1.1]
  sod2 (114159008): superoxide dismutase [Mn], mitochondrial [K04564; EC 1.15.1.1]
  prdx2 (114144526): peroxiredoxin-2 [K13279; EC 1.11.1.24]
  prdx1 (114145926): peroxiredoxin-1 [K13279; EC 1.11.1.24]
  ephx2 (114140564): bifunctional epoxide hydrolase 2 isoform X1 [K08726; EC 3.3.2.10, 3.1.3.76]
  gstk1 (114142372): glutathione S-transferase kappa 1 [K13299; EC 2.5.1.18]
  xdh (114140507): xanthine dehydrogenase/oxidase isoform X1 [K00106; EC 1.17.1.4, 1.17.3.2]
  dhrs4 (114156810): dehydrogenase/reductase SDR family member 4-like isoform X1 [K11147; EC 1.1.-.-]
